A KEGG organism pathway
Organism: Sphingobium amiense (Prokaryotes > Bacteria > Alphaproteobacteria > Sphingobium)
The steps and any description are KEGG's general ones. This genome's genes are matched to them by orthology.

Reaction sequence 1
Step 1: Acetyl-CoA <=> Acetyl phosphate. Acetyl-CoA + Orthophosphate <=> CoA + Acetyl phosphate (R00230, EC 2.3.1.8). Catalysed by phosphate acetyltransferase: SAMIE_1001380, SAMIE_1011750, SAMIE_3001050.
Step 2: Acetyl phosphate <=> Acetate. ATP + Acetate <=> ADP + Acetyl phosphate (R00315, EC 2.7.2.1). Catalysed by acetate kinase: SAMIE_1001370, SAMIE_1011740, SAMIE_3001040.

Further reactions
L-Glutamate => 2-Oxoglutarate. L-Glutamate + NAD+ + H2O <=> 2-Oxoglutarate + Ammonia + NADH + H+ (R00243, EC 1.4.1.2). Catalysed by glutamate dehydrogenase: SAMIE_1017010.
Taurine => 5-L-Glutamyl-taurine. (5-L-Glutamyl)-peptide + Taurine <=> Peptide + 5-L-Glutamyl-taurine (R01687, EC 2.3.2.2). Catalysed by gamma-glutamyltranspeptidase / glutathione hydrolase: SAMIE_1017230, SAMIE_1017250, SAMIE_1026100.
L-Alanine <=> Pyruvate. L-Alanine + NAD+ + H2O <=> Pyruvate + Ammonia + NADH + H+ (R00396, EC 1.4.1.1). Catalysed by alanine dehydrogenase: SAMIE_1000460.

The pathway described above: Taurine and hypotaurine metabolism - Sphingobium amiense
KEGG pathway sami00430
Class: Metabolism > Metabolism of other amino acids

Modules complete in this genome
Phosphate acetyltransferase-acetate kinase pathway, acetyl-CoA => acetate (M00579)
